Pathway: Dorso-ventral axis formation - Cavia porcellus (domestic guinea pig)
KEGG pathway cpoc04320
Organism: Cavia porcellus (domestic guinea pig) (Eukaryotes > Animals > Mammals > Rodents)
The steps and any description are KEGG's general ones. This genome's genes are matched to them by orthology.
Class: Organismal Systems > Development and regeneration

Interactions and regulation (reference wiring, genes placed by orthology):
- Key: -> activation, -| inhibition, => induced expression, =| repressed expression, --- binding, -+- dissociation, ..> indirect effect, -/- lost interaction, ... state change.
- Egfr -> Grb2
- Sos1/Sos2 --- Grb2
- Kras --- Grb2
- Kras -> Braf
- Braf phosphorylates Map2k1
- Map2k1 phosphorylates Mapk1/Mapk3
- Mapk1/Mapk3 phosphorylates Ets1
- Mapk1/Mapk3 -| Etv6

Genes:
- Spire2 (100732609): spire [K02098]
- Spire1 (100732641): spire [K02098]
- Piwil2 (100729867): aubergine [K02156]
- Piwil1 (100731324): aubergine [K02156]
- Piwil4 (100731550): aubergine [K02156]
- Piwil3 (100734945): aubergine [K02156]
- Fmn2 (100713124): formin 2 [K02184]
- Notch1 (100724583): neurogenic locus notch homolog protein 1 [K02599]
- Cpeb4 (100719616): cytoplasmic polyadenylation element-binding protein [K02602]
- Cpeb3 (100723498): cytoplasmic polyadenylation element-binding protein [K02602]
- Cpeb2 (100733662): cytoplasmic polyadenylation element-binding protein [K02602]
- Cpeb1 (101788596): cytoplasmic polyadenylation element-binding protein [K02602]
- Ets1 (100724487): protein C-ets-1 isoform X3 [K02678]
- Sos1 (100721165): LOW QUALITY PROTEIN: son of sevenless homolog 1 [K03099]
- Sos2 (100726398): son of sevenless homolog 2 [K03099]
- Etv6 (100734719): transcription factor ETV6 isoform X1 [K03211]
- Egfr (100725363): epidermal growth factor receptor [K04361; EC 2.7.10.1]
- Grb2 (100715453): growth factor receptor-bound protein 2 [K04364]
- Braf (100717765): LOW QUALITY PROTEIN: serine/threonine-protein kinase B-raf [K04365; EC 2.7.11.1]
- Map2k1 (100712888): dual specificity mitogen-activated protein kinase kinase 1 isoform X2 [K04368; EC 2.7.12.2]
- Mapk1 (100715180): mitogen-activated protein kinase 1 [K04371; EC 2.7.11.24]
- Mapk3 (100725692): mitogen-activated protein kinase 3 [K04371; EC 2.7.11.24]
- Kras (100716262): GTPase KRas isoform X3 [K07827]
- Notch2 (100715372): neurogenic locus notch homolog protein 2 [K20994]
- Notch3 (100716867): neurogenic locus notch homolog protein 3 [K20995]
- Notch4 (100712850): neurogenic locus notch homolog protein 4 isoform X4 [K20996]
